DNA replication in Chlorella sorokiniana

Class: Genetic information processing. Proteins placed by automatic annotation (unreviewed entries).

Member: ribonucleoside-diphosphate reductase (EC 1.17.4.1). Genes: C2E21_8797 (A0A2P6TDD1)
  a 2'-deoxyribonucleoside 5'-diphosphate + [thioredoxin]-disulfide + H2O = a ribonucleoside 5'-diphosphate + [thioredoxin]-dithiol [RHEA:23252]
